Disease: hereditary spastic paraplegia 9B
Species: Mus musculus
Database: Rat Genome Database disease ontology annotations
Description: A hereditary spastic paraplegia that has material basis in autosomal recessive homozygous or compound heterozygous mutation in the ALDH18A1 gene on chromosome 10q24.
Identifier: DOID:0110825
Synonyms: autosomal recessive complex spastic paraplegia type 9B; autosomal recessive spastic paraplegia 9B; SPG9B
Parent terms: is a autosomal recessive disease; is a hereditary spastic paraplegia
Evidence codes: ISO sequence orthology

Genes annotated directly (1):
- Aldh18a1 (aldehyde dehydrogenase 18 family, member A1): ISO from OMIM; ISO from ClinVar PMID:17576681
